Pathway: Autophagy - animal - Rissa tridactyla (black-legged kittiwake)
KEGG pathway rtd04140
Organism: Rissa tridactyla (black-legged kittiwake) (Eukaryotes > Animals > Birds > other Neoaves)
The steps and any description are KEGG's general ones. This genome's genes are matched to them by orthology.
Class: Cellular Processes > Transport and catabolism

Interactions and regulation (reference wiring, genes placed by orthology)
- Key: -> activation, -| inhibition, => induced expression, =| repressed expression, --- binding, -+- dissociation, ..> indirect effect, -/- lost interaction, ... state change.
- the complex of IGF1R + INS -> IRS1/IRS2/IRS4
- the complex of IGF1R + INS -> HRAS group (HRAS, KRAS, NRAS, MRAS, RRAS2) (indirect effect)
- IRS1/IRS2/IRS4 -> PIK3CB group (PIK3CB, PIK3CA, PIK3CD, PIK3R2, PIK3R1, PIK3R3)
- PIK3CB group -> Phosphatidylinositol-3,4,5-trisphosphate (phosphorylation)
- Phosphatidylinositol-3,4,5-trisphosphate -> PDPK1
- PDPK1 -> AKT2/AKT3/AKT1 (phosphorylation)
- AKT2/AKT3/AKT1 -| the complex of TSC2 + TSC1 (phosphorylation)
- the complex of TSC2 + TSC1 -| RHEB
- RHEB -> the complex of RPTOR + DEPTOR/128916686 [DEPTOR] + MTOR + MLST8
- the complex of RPTOR + DEPTOR/128916686 [DEPTOR] + MTOR + MLST8 -> IGBP1; RPS6KB1
- the complex of RPTOR + DEPTOR/128916686 [DEPTOR] + MTOR + MLST8 -| ULK1/ULK2; ATG13 (phosphorylation)
- RPS6KB1 -| IRS1/IRS2/IRS4 (indirect effect)
- IGBP1 -> PPP2CB/PPP2CA
- PPP2CB/PPP2CA -| ULK1/ULK2 (dephosphorylation)
- ULK1/ULK2 -> ATG2B; RB1CC1; ATG13; BECN1; AMBRA1; SMCR8 (phosphorylation)
- ULK1/ULK2 -> ATG14
- ULK1/ULK2 --- ATG101
- ATG13 -> ATG9A/128903834 [ATG9]; ATG14; VMP1
- ATG13 --- RB1CC1; ATG101
- RB1CC1 -> ATG16L1
- VMP1 -> BECN1
- BECN1 -> NRBF2; PIK3C3
- NRBF2 -> PIK3C3
- PIK3C3 -> 1-Phosphatidyl-D-myo-inositol (phosphorylation)
- ATG14 -> NRBF2
- ATG14 --- BECN1
- ATG2B --- WIPI2/WIPI1/WDR45B
- WIPI2/WIPI1/WDR45B -> ATG16L1
- AMBRA1 -> BECN1 (phosphorylation)
- AMBRA1 -> TRAF6
- TRAF6 -> ULK1/ULK2 (ubiquitination)
- HRAS group -> PDPK1 (indirect effect)
- HRAS group -> RAF1
- RAF1 -> MAP2K1/MAP2K2 (phosphorylation)
- MAP2K1/MAP2K2 -> MAPK1 (phosphorylation)
- MAPK1 -> the complex of TSC2 + TSC1 (phosphorylation)
- PTEN -| Phosphatidylinositol-3,4,5-trisphosphate (dephosphorylation)
- DEPTOR/128916686 [DEPTOR] -| MTOR
- the complex of TBK1 + TANK -> SMCR8 (phosphorylation)
- the complex of C9orf72 + WDR41 + SMCR8 -> RAB8A/RAB39B/128918802 [RAB39B]
- RAB8A/RAB39B/128918802 [RAB39B] --- GDP
- RAB8A/RAB39B/128918802 [RAB39B] --- GTP
- RAB8A/RAB39B/128918802 [RAB39B] -> SQSTM1
- RAB1A -> C9orf72
- C9orf72 --- ULK1/ULK2; ATG13; RB1CC1
- HIF1A -> DDIT4; BNIP3 (indirect effect)
- BNIP3 -| RHEB; the complex of BCL2 + BCL2L1
- the complex of BCL2 + BCL2L1 -| BECN1
- DDIT4 -> the complex of TSC2 + TSC1
- PRKCD -> MAPK10/MAPK8/MAPK9
- MAPK10/MAPK8/MAPK9 -| the complex of BCL2 + BCL2L1 (phosphorylation)
- the complex of 128914560 [RRAGA_B] + RRAGD/RRAGC -> the complex of RPTOR + DEPTOR/128916686 [DEPTOR] + MTOR + MLST8
- MLST8 --- MTOR
- STK11 -> PRKAA2 group (PRKAA2, 128901907 [PRKAA], 128902018 [PRKAA], 128902209 [PRKAA]) (phosphorylation)
- PRKAA2 group -> the complex of TSC2 + TSC1 (phosphorylation)
- PRKAA2 group -| RPTOR (phosphorylation)
- RPTOR --- MTOR
- CAMKK2 -> PRKAA2 group (phosphorylation)
- MAP3K7 -> PRKAA2 group (phosphorylation)
- PRKACB -| PRKAA2 group; ULK1/ULK2; ATG13; GABARAPL1 group (GABARAPL1, GABARAPL2, MAP1LC3C, MAP1LC3B, MAP1LC3A) (phosphorylation)
- ITPR1 -| BECN1
- TP53INP2 -> VMP1; GABARAPL1 group
- STX17 -> ATG14
- SUPT20H -> ATG9A/128903834 [ATG9]
- SH3GLB1 -> UVRAG; ATG9A/128903834 [ATG9]
- UVRAG -| ATG14 (indirect effect)
- UVRAG -> RUBCN; BECN1
- RUBCN -| PIK3C3 (indirect effect)
- ERN2/ERN1 -> MAPK10/MAPK8/MAPK9 (indirect effect)
- EIF2AK3 phosphorylates EIF2S1
- EIF2AK4 phosphorylates EIF2S1
- DAPK3 group (DAPK3, DAPK1, DAPK2, 128900987 [DAPK]) -> BECN1 (phosphorylation)
- HMGB1 -> BECN1
- PIK3R4 -> PIK3C3
- MTMR4/MTMR3 -| 1-Phosphatidyl-1D-myo-inositol 3-phosphate (dephosphorylation)
- 1-Phosphatidyl-1D-myo-inositol 3-phosphate -> WIPI2/WIPI1/WDR45B; ZFYVE1
- MTMR14 -| 1-Phosphatidyl-1D-myo-inositol 3-phosphate (dephosphorylation)
- ATG7 -> ATG12; GABARAPL1 group
- ATG12 --- ATG5
- ATG10 -> ATG12
- ATG16L1 --- the complex of ATG5 + ATG12
- RAB33B -> ATG16L1
- the complex of ATG12 + ATG5 + ATG16L1 -> ATG3
- the complex of ATG12 + ATG5 + ATG16L1 -> GABARAPL1 group (indirect effect)
- ATG3 -> GABARAPL1 group
- PRKCQ -> GABARAPL1 group (indirect effect)
- ATG4B/ATG4C/ATG4A -> GABARAPL1 group
- CFLAR -| ATG3
- Phosphatidylethanolamine --- GABARAPL1 group
- GABARAPL1 group --- SQSTM1 group (SQSTM1, NBR1, OPTN, CALCOCO2, TAX1BP1, WDFY3)
- SQSTM1 group --- UBA52 group (UBA52, RPS27A, UBB, UBC)
- STX17 --- SNAP29
- SNAP29 --- VAMP8
- YKT6 --- SNAP29
- SNAP29 --- STX7
- GABARAPL1 group --- EPG5; PLEKHM1; VPS11 group (VPS11, VPS16, VPS18, VPS33A, VPS39, VPS41); BIRC6; GORASP1/GORASP2
- EPG5 --- RAB7A/RAB7B
- GORASP1/GORASP2 --- LAMP1/LAMP2
- VPS11 group --- RAB7A/RAB7B
- PLEKHM1 --- RAB7A/RAB7B

Genes
- PIK3C3 (128902211): phosphatidylinositol 3-kinase catalytic subunit type 3 isoform X1 [K00914; EC 2.7.1.137]
- PIK3CB (128911358): phosphatidylinositol 4,5-bisphosphate 3-kinase catalytic subunit beta isoform [K00922; EC 2.7.1.153]
- PIK3CA (128911807): phosphatidylinositol 4,5-bisphosphate 3-kinase catalytic subunit alpha isoform isoform X1 [K00922; EC 2.7.1.153]
- PIK3CD (128918276): phosphatidylinositol 4,5-bisphosphate 3-kinase catalytic subunit delta isoform isoform X1 [K00922; EC 2.7.1.153]
- PTEN (128910773): phosphatidylinositol 3,4,5-trisphosphate 3-phosphatase and dual-specificity protein phosphatase PTEN isoform X1 [K01110; EC 3.1.3.16, 3.1.3.48, 3.1.3.67]
- CTSB (128906510): cathepsin B isoform X1 [K01363; EC 3.4.22.1]
- 128900570: procathepsin L-like isoform X1 [K01365; EC 3.4.22.15]
- CTSL (128902251): procathepsin L [K01365; EC 3.4.22.15]
- CTSD (128908530): cathepsin D [K01379; EC 3.4.23.5]
- BCL2 (128905627): apoptosis regulator Bcl-2 [K02161]
- PIK3R2 (128900619): phosphoinositide-3-kinase regulatory subunit alpha/beta/delta [K02649]
- PIK3R1 (128902186): phosphoinositide-3-kinase regulatory subunit alpha/beta/delta [K02649]
- PIK3R3 (128913752): phosphoinositide-3-kinase regulatory subunit alpha/beta/delta [K02649]
- HRAS (128908943): GTPase HRas [K02833]
- UBA52 (128900608): ubiquitin-60S ribosomal protein L40 [K02927]
- RPS27A (128907896): ubiquitin-40S ribosomal protein S27a [K02977]
- TRAF6 (128908737): TNF receptor-associated factor 6 [K03175; EC 2.3.2.27]
- EIF2S1 (128909116): translation initiation factor 2 subunit 1 [K03237]
- PRKACB (128913296): cAMP-dependent protein kinase catalytic subunit beta isoform X1 [K04345; EC 2.7.11.11]
- RAF1 (128915881): RAF proto-oncogene serine/threonine-protein kinase isoform X1 [K04366; EC 2.7.11.1]
- MAP2K1 (128914576): dual specificity mitogen-activated protein kinase kinase 1 [K04368; EC 2.7.12.2]
- MAP2K2 (128900734): dual specificity mitogen-activated protein kinase kinase 2 [K04369; EC 2.7.12.2]
- MAPK1 (128917291): mitogen-activated protein kinase 1 [K04371; EC 2.7.11.24]
- PPP2CB (128910009): serine\/threonine-protein phosphatase 2A catalytic subunit beta isoform [K04382; EC 3.1.3.16]
- PPP2CA (128916091): serine\/threonine-protein phosphatase 2A catalytic subunit alpha isoform [K04382; EC 3.1.3.16]
- MAP3K7 (128906684): mitogen-activated protein kinase kinase kinase 7 isoform X1 [K04427; EC 2.7.11.25]
- MAPK10 (128910018): mitogen-activated protein kinase 10 isoform X1 [K04440; EC 2.7.11.24]
- MAPK8 (128910848): mitogen-activated protein kinase 8 isoform X1 [K04440; EC 2.7.11.24]
- MAPK9 (128916060): mitogen-activated protein kinase 9 isoform X1 [K04440; EC 2.7.11.24]
- AKT2 (128903863): RAC-beta serine/threonine-protein kinase [K04456; EC 2.7.11.1]
- AKT3 (128906600): RAC-gamma serine/threonine-protein kinase isoform X1 [K04456; EC 2.7.11.1]
- AKT1 (128908904): RAC-alpha serine/threonine-protein kinase isoform X1 [K04456; EC 2.7.11.1]
- INS (128909359): insulin [K04526]
- BCL2L1 (128916419): bcl-2-like protein 1 [K04570]
- RPS6KB1 (128912373): ribosomal protein S6 kinase beta-1 [K04688; EC 2.7.11.1]
- CFLAR (128912445): CASP8 and FADD-like apoptosis regulator isoform X1 [K04724]
- ITPR1 (128915541): inositol 1,4,5-trisphosphate receptor type 1 isoform X1 [K04958]
- IGF1R (128915086): insulin-like growth factor 1 receptor isoform X1 [K05087; EC 2.7.10.1]
- TBK1 (128914585): serine/threonine-protein kinase TBK1 [K05410; EC 2.7.11.10]
- PRKCD (128915653): protein kinase C delta type isoform X1 [K06068; EC 2.7.11.13]
- PDPK1 (128914374): 3-phosphoinositide-dependent protein kinase 1 isoform X1 [K06276; EC 2.7.11.1]
- LAMP1 (128904269): lysosome-associated membrane glycoprotein 1 isoform X1 [K06528]
- LAMP2 (128914682): lysosome-associated membrane glycoprotein 2 isoform X1 [K06528]
- IRS2 (128901105): insulin receptor substrate 2 isoform X1 [K07187]
- IRS4 (128914737): insulin receptor substrate 4 [K07187]
- 128901907: 5'-AMP-activated protein kinase catalytic subunit alpha-1-like [K07198; EC 2.7.11.31]
- 128902018: 5'-AMP-activated protein kinase catalytic subunit alpha-1-like isoform X1 [K07198; EC 2.7.11.31]
- 128902209: 5'-AMP-activated protein kinase catalytic subunit alpha-1 isoform X1 [K07198; EC 2.7.11.31]
- PRKAA2 (128914150): 5'-AMP-activated protein kinase catalytic subunit alpha-2 isoform X1 [K07198; EC 2.7.11.31]
- MTOR (128918270): serine/threonine-protein kinase mTOR isoform X1 [K07203; EC 2.7.11.1]
- RPTOR (128917889): regulatory associated protein of mTOR [K07204]
- TSC1 (128917433): tuberous sclerosis 1 [K07206]
- TSC2 (128913277): tuberin isoform X1 [K07207]
- RHEB (128904972): Ras homolog enriched in brain [K07208]
- STK11 (128900501): serine/threonine-protein kinase STK11 [K07298; EC 2.7.11.1]
- CAMKK2 (128916915): calcium/calmodulin-dependent protein kinase kinase 2 isoform X1 [K07359; EC 2.7.11.17]
- KRAS (128914000): GTPase KRas isoform X1 [K07827]
- NRAS (128900210): GTPase NRas isoform X1 [K07828]
- RRAS2 (128908866): ras-related protein R-Ras2 [K07830]
- MRAS (128912827): Ras-related protein M-Ras [K07831]
- RAB1A (128907880): ras-related protein Rab-1A [K07874]
- RAB7A (128915652): ras-related protein Rab-7a [K07897; EC 3.6.5.2]
- RAB7B (128900316): Ras-related protein Rab-7B [K07898]
- RAB8A (128900578): ras-related protein Rab-8A isoform X1 [K07901]
- RAB33B (128909778): ras-related protein Rab-33B [K07920]
- RAB39B (128914743): Ras-related protein Rab-39B [K07925]
- 128918802: Ras-related protein Rab-39B [K07925]
- MLST8 (128914078): target of rapamycin complex subunit LST8 [K08266]
- HIF1A (128908697): hypoxia-inducible factor 1 alpha [K08268]
- ULK2 (128912362): serine/threonine-protein kinase ULK2 isoform X1 [K08269; EC 2.7.11.1]
- DDIT4 (128910898): DNA-damage-inducible transcript 4 [K08270]
- ATG13 (128909687): autophagy-related protein 13 [K08331]
- PIK3R4 (128904824): phosphoinositide 3-kinase regulatory subunit 4 [K08333; EC 2.7.11.1]
- BECN1 (128919191): beclin [K08334]
- ATG12 (128903063): ubiquitin-like protein ATG12 [K08336]
- ATG7 (128915540): ubiquitin-like modifier-activating enzyme ATG7 isoform X1 [K08337]
- ATG5 (128906546): autophagy-related protein 5 [K08339]
- GABARAPL1 (128903744): gamma-aminobutyric acid receptor-associated protein-like 1 [K08341]
- GABARAPL2 (128909539): gamma-aminobutyric acid receptor-associated protein-like 2 [K08341]
- ATG4B (128911440): cysteine protease ATG4B isoform X1 [K08342; EC 3.4.22.-]
- ATG4C (128914131): cysteine protease ATG4C isoform X1 [K08342; EC 3.4.22.-]
- ATG4A (128914741): cysteine protease ATG4A isoform X1 [K08342; EC 3.4.22.-]
- ATG3 (128904113): ubiquitin-like-conjugating enzyme ATG3 isoform X1 [K08343]
- STX7 (128907402): syntaxin-7 [K08488]
- STX17 (128904991): syntaxin 17 [K08491]
- SNAP29 (128917218): synaptosomal-associated protein 29 [K08509]
- VAMP8 (128919633): vesicle-associated membrane protein 8 [K08512]
- YKT6 (128900089): synaptobrevin homolog YKT6 [K08516]
- UBC (128912795): polyubiquitin-C isoform X1 [K08770]
- UBB (128917130): polyubiquitin-B [K08770]
- DAPK3 (128900538): death-associated protein kinase 3 [K08803; EC 2.7.11.1]
- 128900987: death-associated protein kinase 2-like [K08803; EC 2.7.11.1]
- DAPK1 (128902417): death-associated protein kinase 1 isoform X1 [K08803; EC 2.7.11.1]
- DAPK2 (128914459): death-associated protein kinase 2 isoform X1 [K08803; EC 2.7.11.1]
- ERN2 (128914064): serine/threonine-protein kinase/endoribonuclease IRE2 [K08852; EC 2.7.11.1, 3.1.26.-]
- ERN1 (128917782): serine/threonine-protein kinase/endoribonuclease IRE1 isoform X1 [K08852; EC 2.7.11.1, 3.1.26.-]
- EIF2AK3 (128910264): eukaryotic translation initiation factor 2-alpha kinase 3 [K08860; EC 2.7.11.1]
- MAP1LC3C (128907320): microtubule-associated protein 1 light chain [K10435]
- MAP1LC3B (128908178): microtubule-associated protein 1 light chain [K10435]
- MAP1LC3A (128916638): microtubule-associated protein 1 light chain [K10435]
- BIRC6 (128907455): baculoviral IAP repeat-containing protein 6 isoform X1 [K10586; EC 2.3.2.23]
- HMGB1 (128908128): high mobility group protein B1 [K10802]
- SH3GLB1 (128914270): endophilin-B1 isoform X1 [K11248]
- TANK (128912871): TRAF family member-associated NF-kappa-B activator [K12650]
- SQSTM1 (128915970): sequestosome-1 isoform X1 [K14381]
- BNIP3 (128910857): BCL2/adenovirus E1B 19 kDa protein-interacting protein 3 [K15464]
- IRS1 (128911036): insulin receptor substrate 1 [K16172]
- 128914560: Ras-related GTP-binding protein A/B [K16185]
- RRAGD (128907756): Ras-related GTP-binding protein C/D [K16186]
- RRAGC (128918797): Ras-related GTP-binding protein C/D [K16186]
- EIF2AK4 (128908317): eIF-2-alpha kinase GCN2 isoform X1 [K16196; EC 2.7.11.1]
- RB1CC1 (128904884): RB1-inducible coiled-coil protein 1 isoform X1 [K17589]
- ZFYVE1 (128908358): zinc finger FYVE domain-containing protein 1 [K17603]
- IGBP1 (128915130): immunoglobulin-binding protein 1 isoform X1 [K17606]
- ATG10 (128902469): ubiquitin-like-conjugating enzyme ATG10 isoform X1 [K17888]
- ATG14 (128908335): beclin 1-associated autophagy-related key regulator [K17889]
- ATG16L1 (128911233): autophagy-related protein 16-1 [K17890]
- ATG2B (128909312): autophagy-related protein 2 [K17906]
- 128903834: autophagy-related protein 9 [K17907]
- ATG9A (128912594): autophagy-related protein 9 [K17907]
- WIPI2 (128913670): autophagy-related protein 18 [K17908]
- WIPI1 (128917976): autophagy-related protein 18 [K17908]
- AMBRA1 (128908161): activating molecule in BECN1-regulated autophagy protein 1 [K17985]
- NBR1 (128919181): next to BRCA1 gene 1 protein [K17987]
- PRKCQ (128919250): protein kinase C theta type [K18052; EC 2.7.11.13]
- MTMR4 (128912617): myotubularin-related protein 4 isoform X1 [K18082; EC 3.1.3.48, 3.1.3.64, 3.1.3.95]
- MTMR3 (128917134): myotubularin-related protein 3 isoform X1 [K18082; EC 3.1.3.48, 3.1.3.64, 3.1.3.95]
- MTMR14 (128915808): myotubularin-related protein 14 isoform X1 [K18086; EC 3.1.3.64, 3.1.3.95]
- RUBCN (128911087): run domain Beclin-1 interacting and cysteine-rich containing protein [K19330]
- ATG101 (128901343): autophagy-related protein 101 [K19730]
- OPTN (128915585): optineurin [K19946]
- VPS11 (128918599): vacuolar protein sorting-associated protein 11 [K20179]
- VPS16 (128910417): vacuolar protein sorting-associated protein 16 [K20180]
- VPS18 (128908368): vacuolar protein sorting-associated protein 18 [K20181]
- VPS33A (128917038): vacuolar protein sorting-associated protein 33A [K20182]
- VPS39 (128908483): Vam6/Vps39-like protein vacuolar protein sorting-associated protein 39 [K20183]
- VPS41 (128904911): vacuolar protein sorting-associated protein 41 [K20184]
- DEPTOR (128905272): DEP domain-containing mTOR-interacting protein [K20402]
- 128916686: DEP domain-containing mTOR-interacting protein [K20402]
- SUPT20H (128904200): transcription factor SPT20 homolog [K21245]
- NRBF2 (128911372): nuclear receptor-binding factor 2 [K21246]
- TP53INP2 (128916652): tumor protein p53-inducible nuclear protein 2 [K21247]
- VMP1 (128912636): vacuole membrane protein 1 [K21248]
- UVRAG (128912078): UV radiation resistance-associated gene protein [K21249]
- TAX1BP1 (128906173): Tax1-binding protein 1 [K21347]
- CALCOCO2 (128919266): calcium-binding and coiled-coil domain-containing protein 2 [K21348]
- ULK1 (128916859): serine/threonine-protein kinase ULK1 isoform X1 [K21357; EC 2.7.11.1]
- WDFY3 (128909804): WD repeat and FYVE domain-containing protein 3 [K22262]
- WDR45B (128917895): WD repeat-containing protein 45 [K22991]
- PLEKHM1 (128919216): pleckstrin homology domain-containing family M member 1 [K23282]
- C9orf72 (128902260): guanine nucleotide exchange protein C9orf72 [K23609]
- WDR41 (128903027): WD repeat-containing protein 41 [K23610]
- SMCR8 (128913608): guanine nucleotide exchange protein SMCR8 [K23611]
- EPG5 (128902305): ectopic P granules protein 5 [K23883]
- GORASP1 (128906085): Golgi reassembly-stacking protein [K26797]
- GORASP2 (128912770): Golgi reassembly-stacking protein [K26797]
